# Cell cycle organisation > mitosis and meiosis > chromosome segregation

Organism: Chenopodium quinoa
Source: MapMan bin assignment (PLAZA 5.0)

Cell cycle organisation > mitosis and meiosis > chromosome segregation > prospindle assembly factor (TPX2) (1):
- AUR62038884

Cell cycle organisation > mitosis and meiosis > chromosome segregation > centromere assembly and maintenance (11):
AUR62005250, AUR62006337, AUR62011051, AUR62030290, AUR62044126, AUR62044127, LOC110707008, LOC110711607, LOC110729108, LOC110735513, LOC110736804

Cell cycle organisation > mitosis and meiosis > chromosome segregation > kinetochore proteins (14):
AUR62008173 AUR62020846 AUR62030512 AUR62030782 AUR62032161 AUR62036917 LOC110684915 LOC110694471 LOC110698740 LOC110702873 LOC110703327 LOC110706858 LOC110713350 LOC110727601

Cell cycle organisation > mitosis and meiosis > chromosome segregation > microtubule destabilizing motor protein (Kinesin-13) (6):
AUR62010998 AUR62021508 LOC110694864 LOC110703357 LOC110728731 LOC110738004

Identifier: 13.3.2
Parent bin: Cell cycle organisation > mitosis and meiosis
Child terms with annotated genes: Cell cycle organisation > mitosis and meiosis > chromosome segregation > prospindle assembly factor (TPX2) (1); Cell cycle organisation > mitosis and meiosis > chromosome segregation > centromere assembly and maintenance (11); Cell cycle organisation > mitosis and meiosis > chromosome segregation > kinetochore proteins (14); Cell cycle organisation > mitosis and meiosis > chromosome segregation > microtubule destabilizing motor protein (Kinesin-13) (6)
